# GRMZM2G348238 targets

Organism: Zea mays
Source: PlantRegMap
Method: promoter motif matches that lie in conserved elements or pass the FunTFBS conservation filter

Targets with a functional binding site (FunTFBS) (19):
AC177850.2_FG003 AC211328.3_FG003 GRMZM2G021106 GRMZM2G022054 GRMZM2G022181 GRMZM2G064962 GRMZM2G078252 GRMZM2G078275 GRMZM2G104942 GRMZM2G128078 GRMZM2G143204 GRMZM2G164835 GRMZM2G171569 GRMZM2G175273 GRMZM2G178074 GRMZM2G315848 GRMZM2G427937 GRMZM5G866223 GRMZM5G882986

Targets with a motif in a conserved element (28):
GRMZM2G057301, GRMZM2G026517, GRMZM2G075250, GRMZM2G152447, GRMZM5G885938, GRMZM2G005622, GRMZM2G339214, GRMZM2G422419, GRMZM2G333042, GRMZM2G171406, GRMZM5G886913, GRMZM6G792203, GRMZM2G018820, GRMZM2G093503, GRMZM6G411492, GRMZM2G135091, GRMZM5G804477, GRMZM2G162048, GRMZM5G896790, GRMZM5G851914, GRMZM2G133359, GRMZM2G097977, GRMZM2G079746, GRMZM2G475536, GRMZM5G842970,
GRMZM2G046590, AC184164.2_FG006, GRMZM2G096753

Family: G2-like
